# Aminobenzoate degradation - Vulgatibacter incomptus
KEGG pathway vin00627
Organism: Vulgatibacter incomptus (Prokaryotes > Bacteria > Myxococcota > Vulgatibacter)
Derived from the reference map by orthology, which does not show that the pathway is active here.
Class: Metabolism > Xenobiotics biodegradation and metabolism

## Reactions
- Anthraniloyl-CoA => 2-Amino-5-oxocyclohex-1-enecarbonyl-CoA. Anthraniloyl-CoA + Oxygen + 2 NADH + 2 H+ <=> 2-Amino-5-oxocyclohex-1-enecarbonyl-CoA + H2O + 2 NAD+ (R03998, EC 1.14.13.40). Catalysed by anthraniloyl-CoA monooxygenase: AKJ08_2554.
- Anthraniloyl-CoA => 2-Amino-5-oxocyclohex-1-enecarbonyl-CoA. Anthraniloyl-CoA + Oxygen + 2 NADPH + 2 H+ <=> 2-Amino-5-oxocyclohex-1-enecarbonyl-CoA + H2O + 2 NADP+ (R03999, EC 1.14.13.40). Catalysed by anthraniloyl-CoA monooxygenase: AKJ08_2554.
- Benzoyl phosphate => Benzoate. Benzoyl phosphate + H2O <=> Benzoate + Orthophosphate (R01421, EC 3.6.1.7). Catalysed by acylphosphatase: AKJ08_1793.
- Phenol => 4-Hydroxybenzoate. 4-Hydroxybenzoate <=> Phenol + CO2 (R01238, EC 4.1.1.61). Catalysed by flavin prenyltransferase: AKJ08_0217.
- Benzonitrile => Benzoate. Benzonitrile + 2 H2O <=> Benzoate + Ammonia (R05591, EC 3.5.5.1). Catalysed by nitrilase: AKJ08_1984.
